Organism: Homo sapiens

Components:
1. TBPL2 (TATA box-binding protein-like 2, UniProt Q6SJ96)
2. RBP7 (Retinoid-binding protein 7, UniProt Q96R05)
3. TAF1D (TATA box-binding protein-associated factor RNA polymerase I subunit D, UniProt Q9H5J8)

hu.MAP: huMAP3_13168.1
Evidence: machine learning method evidence used in automatic assertion (ECO:0008004)

Complex: Predicted complex RBP7-TAF1D-TBPL2
Complex Portal accession: CPX-20382